Organism: Sphaerotilus natans subsp. natans DSM 6575. Proteins placed by automatic annotation (unreviewed entries).

Sub-pathway: 2-hydroxy-3-oxobutyl phosphate from D-ribulose 5-phosphate
Step 1 of 1: 3,4-dihydroxy-2-butanone-4-phosphate synthase (EC 4.1.99.12). Genes: ribB (X805_27370, A0A059KK04), ribB (X805_19830, A0A059KMM4)
  D-ribulose 5-phosphate = (2S)-2-hydroxy-3-oxobutyl phosphate + formate + H(+) [RHEA:18457]

Sub-pathway: 5-amino-6-(D-ribitylamino)uracil from GTP
Step 2 of 4: diaminohydroxyphosphoribosylaminopyrimidine deaminase (EC 3.5.4.26); 5-amino-6-(5-phosphoribosylamino)uracil reductase (EC 1.1.1.193). Genes: X805_19840 (A0A059KMC8)
  2,5-diamino-6-hydroxy-4-(5-phosphoribosylamino)-pyrimidine + H2O + H(+) = 5-amino-6-(5-phospho-D-ribosylamino)uracil + NH4(+) [RHEA:21868]
  5-amino-6-(5-phospho-D-ribitylamino)uracil + NADP(+) = 5-amino-6-(5-phospho-D-ribosylamino)uracil + NADPH + H(+) [RHEA:17845]

Sub-pathway: riboflavin from 2-hydroxy-3-oxobutyl phosphate and 5-amino-6-(D-ribitylamino)uracil
Step 1 of 2: 6,7-dimethyl-8-ribityllumazine synthase (EC 2.5.1.78). Genes: ribH (X805_25060, A0A059KKW9), ribH (X805_19820, A0A059KLK7)
  (2S)-2-hydroxy-3-oxobutyl phosphate + 5-amino-6-(D-ribitylamino)uracil = 6,7-dimethyl-8-(1-D-ribityl)lumazine + phosphate + 2 H2O + H(+) [RHEA:26152]

Not placed at a step:
Other members. Genes: X805_21160 (A0A059KM41)

Pathway: riboflavin biosynthesis (cofactor biosynthesis) in Sphaerotilus natans subsp. natans DSM 6575.
